LPS lipid A biosynthesis in Bacillus solimangrovi

Class: Bacterial outer membrane biogenesis. Proteins placed by automatic annotation (unreviewed entries).

Member: glucosamine-1-phosphate N-acetyltransferase (EC 2.3.1.157); UDP-N-acetylglucosamine diphosphorylase (EC 2.7.7.23). Genes: glmU (BFG57_14780, A0A1E5LEZ0)
  alpha-D-glucosamine 1-phosphate + acetyl-CoA = N-acetyl-alpha-D-glucosamine 1-phosphate + CoA + H(+) [RHEA:13725]
  N-acetyl-alpha-D-glucosamine 1-phosphate + UTP + H(+) = UDP-N-acetyl-alpha-D-glucosamine + diphosphate [RHEA:13509]
